One subsystem of Roseitalea-porphyridii (paromita98/RECONSTRUCTION-OF-GENOME-SCALE-METABOLIC-MODEL), a genome-scale metabolic model of Roseitalea porphyridii: 13 reactions and 2 genes.

reaction | equation | compartment | EC | gene rule | PMID
sucrose:phosphate alpha-D-glucosyltransferase | Phosphate + Sucrose → Glucose-1-phosphate + D-Fructose | cytosol | 2.4.1.7 | - | -
ATP:D-fructose 6-phosphotransferase | ATP + D-Fructose → H+ + ADP + D-fructose-6-phosphate | cytosol | 2.7.1.4 | - | -
D-glucose-6-phosphate aldose-ketose-isomerase | D-glucose-6-phosphate ⇌ D-fructose-6-phosphate | cytosol | 5.3.1.9 | NZ_CP036532_1_778267_776726 | -
beta-D-Glucose 6-phosphate ketol-isomerase | beta-D-Glucose 6-phosphate ⇌ D-fructose-6-phosphate | cytosol | 5.3.1.9 | NZ_CP036532_1_778267_776726 | -
ATP:D-fructose 6-phosphotransferase | ATP + D-Fructose → H+ + ADP + 6-O-phosphonato-beta-D-fructofuranose | cytosol | 2.7.1.4 | - | -
alpha-D-Glucose 6-phosphate ketol-isomerase | 6-O-phosphonato-alpha-D-glucopyranose ⇌ 6-O-phosphonato-beta-D-fructofuranose | cytosol | 5.3.1.9 | NZ_CP036532_1_778267_776726 | -
alpha-D-Glucose 1-phosphate 1,6-phosphomutase | Glucose-1-phosphate ⇌ D-glucose-6-phosphate | cytosol | 5.4.2.2, 2.7.5.1 | - | -
alpha-D-Glucose 6-phosphate ketol-isomerase | D-glucose-6-phosphate ⇌ beta-D-Glucose 6-phosphate | cytosol | 5.3.1.9 | NZ_CP036532_1_778267_776726 | -
alpha-D-glucose 1,6-phosphomutase | Glucose-1-phosphate ⇌ beta-D-Glucose 6-phosphate | cytosol | 5.4.2.2, 2.7.5.1 | - | -
D-Ribose 1,5-phosphomutase | Ribose 1-phosphate ⇌ ribose-5-phosphate | cytosol | 5.4.2.7, 2.7.5.6 | NZ_CP036532_1_697046_695862 | -
alpha-D-Hexose 1-phosphate 1,6-phosphomutase | alpha-D-Hexose 1-phosphate ⇌ alpha-D-Hexose 6-phosphate | cytosol | 5.4.2.2, 2.7.5.1 | - | -
D-Ribose 1,5-phosphomutase | Ribose 1-phosphate ⇌ alpha-D-Ribose 5-phosphate | cytosol | 5.4.2.7, 2.7.5.6 | NZ_CP036532_1_697046_695862 | -
ATP:D-fructose 6-phosphotransferase | ATP + FRUCTOSE → H+ + ADP + 6-O-phosphonato-beta-D-fructofuranose | cytosol | 2.7.1.4 | - | -

Subsystem: sucrose degradation IV (sucrose phosphorylase)